Biotin metabolism - Sulfurimicrobium lacus skT11
KEGG pathway slac00780
Organism: Sulfurimicrobium lacus skT11 (Prokaryotes > Bacteria > Betaproteobacteria > Sulfurimicrobium)
Derived from the reference map by orthology, which does not show that the pathway is active here.
Only part of this genome's gene assignments is listed here.
Class: Metabolism > Metabolism of cofactors and vitamins

Pimeloyl-ACP biosynthesis, BioC-BioH pathway, malonyl-ACP => pimeloyl-ACP (module M00572, complete in this genome)
1. Malonyl-[acyl-carrier protein] => Malonyl-[acp] methyl ester. S-Adenosyl-L-methionine + Malonyl-[acyl-carrier protein] <=> S-Adenosyl-L-homocysteine + Malonyl-[acp] methyl ester (R09543, EC 2.1.1.197). Catalysed by malonyl-CoA O-methyltransferase: bioC (SKTS_03010).
2. Malonyl-[acp] methyl ester => 3-Ketoglutaryl-[acp] methyl ester. Malonyl-[acp] methyl ester + Malonyl-[acyl-carrier protein] <=> 3-Ketoglutaryl-[acp] methyl ester + CO2 + Acyl-carrier protein (R10115, EC 2.3.1.179, 2.3.1.41). Catalysed by 3-oxoacyl-[acyl-carrier-protein] synthase I: fabF_1 (SKTS_15060); 3-oxoacyl-[acyl-carrier-protein] synthase II: fabF_2 (SKTS_19900), fabF_3 (SKTS_21880).
3. 3-Ketoglutaryl-[acp] methyl ester => 3-Hydroxyglutaryl-[acp] methyl ester. 3-Ketoglutaryl-[acp] methyl ester + NADPH + H+ <=> 3-Hydroxyglutaryl-[acp] methyl ester + NADP+ (R10116, EC 1.1.1.100). Catalysed by 3-oxoacyl-[acyl-carrier protein] reductase: fabG_1 (SKTS_15030), fabG_2 (SKTS_19880).
4. 3-Hydroxyglutaryl-[acp] methyl ester => Enoylglutaryl-[acp] methyl ester. 3-Hydroxyglutaryl-[acp] methyl ester <=> Enoylglutaryl-[acp] methyl ester + H2O (R10117, EC 4.2.1.59). Catalysed by 3-hydroxyacyl-[acyl-carrier-protein] dehydratase: fabZ (SKTS_10960).
5. Enoylglutaryl-[acp] methyl ester => Glutaryl-[acp] methyl ester. Enoylglutaryl-[acp] methyl ester + NADPH + H+ <=> Glutaryl-[acp] methyl ester + NADP+ (R10118, EC 1.3.1.10). Catalysed by enoyl-[acyl-carrier protein] reductase I: fabI (SKTS_16060).
6. Glutaryl-[acp] methyl ester => 3-Ketopimeloyl-[acp] methyl ester. Glutaryl-[acp] methyl ester + Malonyl-[acyl-carrier protein] <=> 3-Ketopimeloyl-[acp] methyl ester + CO2 + Acyl-carrier protein (R10119, EC 2.3.1.179, 2.3.1.41). Catalysed by 3-oxoacyl-[acyl-carrier-protein] synthase I: fabF_1; 3-oxoacyl-[acyl-carrier-protein] synthase II: fabF_2, fabF_3.
7. 3-Ketopimeloyl-[acp] methyl ester => 3-Hydroxypimeloyl-[acp] methyl ester. 3-Ketopimeloyl-[acp] methyl ester + NADPH + H+ <=> 3-Hydroxypimeloyl-[acp] methyl ester + NADP+ (R10120, EC 1.1.1.100). Catalysed by 3-oxoacyl-[acyl-carrier protein] reductase: fabG_1, fabG_2.
8. 3-Hydroxypimeloyl-[acp] methyl ester => Enoylpimeloyl-[acp] methyl ester. 3-Hydroxypimeloyl-[acp] methyl ester <=> Enoylpimeloyl-[acp] methyl ester + H2O (R10121, EC 4.2.1.59). Catalysed by 3-hydroxyacyl-[acyl-carrier-protein] dehydratase: fabZ.
9. Enoylpimeloyl-[acp] methyl ester => Pimeloyl-[acyl-carrier protein] methyl ester. Enoylpimeloyl-[acp] methyl ester + NADPH + H+ <=> Pimeloyl-[acyl-carrier protein] methyl ester + NADP+ (R10122, EC 1.3.1.10). Catalysed by enoyl-[acyl-carrier protein] reductase I: fabI.
10. Pimeloyl-[acyl-carrier protein] methyl ester => Pimeloyl-[acyl-carrier protein]. Pimeloyl-[acyl-carrier protein] methyl ester + H2O <=> Pimeloyl-[acyl-carrier protein] + Methanol (R09725, EC 3.1.1.85). Catalysed by pimeloyl-[acyl-carrier protein] methyl ester esterase: bioH (SKTS_03000).

Biotin biosynthesis, pimeloyl-ACP/CoA => biotin (module M00123, complete in this genome)
1. Pimeloyl-[acyl-carrier protein] => 8-Amino-7-oxononanoate. Pimeloyl-[acyl-carrier protein] + L-Alanine <=> 8-Amino-7-oxononanoate + Acyl-carrier protein + CO2 (R10124, EC 2.3.1.47). Catalysed by 8-amino-7-oxononanoate synthase: bioF (SKTS_02990).
2. New starting compound: Pimeloyl-CoA => 8-Amino-7-oxononanoate. Pimeloyl-CoA + L-Alanine <=> 8-Amino-7-oxononanoate + CoA + CO2 (R03210, EC 2.3.1.47). Catalysed by 8-amino-7-oxononanoate synthase: bioF.
3. 8-Amino-7-oxononanoate => 7,8-Diaminononanoate. S-Adenosyl-L-methionine + 8-Amino-7-oxononanoate <=> S-Adenosyl-4-methylthio-2-oxobutanoate + 7,8-Diaminononanoate (R03231, EC 2.6.1.62). Catalysed by adenosylmethionine---8-amino-7-oxononanoate aminotransferase: bioA (SKTS_04650).
4. 7,8-Diaminononanoate => Dethiobiotin. ATP + 7,8-Diaminononanoate + CO2 <=> ADP + Orthophosphate + Dethiobiotin (R03182, EC 6.3.3.3). Catalysed by dethiobiotin synthetase: bioD (SKTS_03020).
5. Dethiobiotin => Biotin. Dethiobiotin + Sulfur donor + 2 S-Adenosyl-L-methionine + 2 e- + 2 H+ <=> Biotin + 2 L-Methionine + 2 5'-Deoxyadenosine (R01078, EC 2.8.1.6). Catalysed by biotin synthase: bioB (SKTS_02980).

Further reactions
- 8-Amino-7-(carboxyamino)nonanoate => Dethiobiotin. 8-Amino-7-(carboxyamino)nonanoate + ATP <=> Dethiobiotin + ADP + Orthophosphate (R12934, EC 6.3.3.3). Catalysed by dethiobiotin synthetase: bioD.
- Biotin => Biotinyl-5'-AMP. ATP + Biotin <=> Diphosphate + Biotinyl-5'-AMP (R01074, EC 6.3.4.15). Catalysed by BirA family transcriptional regulator, biotin operon repressor / biotin---[acetyl-CoA-carboxylase] ligase: birA (SKTS_33730).
- Biotinyl-5'-AMP => Holo-[carboxylase]. Biotinyl-5'-AMP + Apo-[carboxylase] <=> AMP + Holo-[carboxylase] (R05145, EC 6.3.4.15). Catalysed by BirA family transcriptional regulator, biotin operon repressor / biotin---[acetyl-CoA-carboxylase] ligase: birA.

Modules complete in this genome
- Biotin biosynthesis, pimeloyl-ACP/CoA => biotin (M00123)
- Pimeloyl-ACP biosynthesis, BioC-BioH pathway, malonyl-ACP => pimeloyl-ACP (M00572)
